UTP and CTP dephosphorylation I

Organism: Kalanchoe fedtschenkoi
Source: KfedtschenkoiCyc enzyme list, placed on PMN pathways by enzyme name (computationally predicted pathway/genome database)

Identifier: PWY-7185
Synonyms: pyrimidine nucleotides dephosphorylation
Pathway class: UTP and CTP Dephosphorylation
Linked pathways: UTP -> superpathway of pyrimidine ribonucleotides de novo biosynthesis
Evidence in the reference record: computational

Summary (from the reference record of this pathway):
General Background The de novo pathway of pyrimidine nucleotide synthesis produces only the uridine ribonucleotide UMP. All other ribo- and deoxyribonucleotides have to be derived from that nucleotide. Neither UMP nor UDP can be directly converted to CMP or CDP, respectively. The only uridine-based nucleotide that can be converted to a cytidine-based nucleotide is the triphosphate form UTP. Thus the conversion of uridine-based nucleotides to cytidine-based nucleotides involves the phosphorylation of the de novo-synthesized UMP to UTP and its conversion to CTP (see UTP and CTP de novo biosynthesis). Since the mono- and diphosphate forms are essential for protein and lipid glycosylation reactions (for example, in compounds such as CDP-glycerol and CMP-3-deoxy-β-D-manno-octulosonate), nucleotide triphosphates need to be dephosphorylated to the mono- and diphosphate forms. There are many enzymes that catalyze phosphorylation, dephosphorylation, and amination of pyrimidine nucleotides, and these enzymes are often restricted to specific taxonomic groups. Thus, several pathway variants exist in MetaCyc to describe these transformations. About This Pathway This pathway is predicted to occur only in eukaryotes and thermophilic bacteria and archaea, since one of its key enzymes, EC 3.6.1.15, nucleoside-triphosphatase, is not present in mesophilic bacteria (note that in this pathway display, the reactions of this enzyme are actually labeled as [EC 3.6.1.5]). This enzyme removes the terminal phosphate group from nucleoside triphosphates, generating the corresponding diphophates. Even though the enzymes EC 6.3.4.2, CTP synthase (glutamine hydrolysing), CTP synthase, and EC 3.1.3.5, 5′-nucleotidase, 5′-nucleotidase, have not been studied in plants at this time, they are predicted to function in them [PMID 16669783].

Reactions in order:
1. 2 H2O + UTP => 2 H+ + 2 phosphate + UMP (EC 3.6.1.5; RXN-12199)
   no enzyme is linked to this step in the database
2. UMP + H2O => uridine + phosphate (EC 3.1.3.5; RXN-14025)
   no enzyme is linked to this step in the database
3. 2 H2O + CTP => 2 H+ + 2 phosphate + CMP (EC 3.6.1.5; RXN-12200)
   no enzyme is linked to this step in the database
4. CMP + H2O => cytidine + phosphate (EC 3.1.3.91, 3.1.3.5; RXN-14026)
   enzyme: CMP phosphatase, encoded by Kaladp0039s0703
5. ATP + UTP + L-glutamine + H2O => 2 H+ + ADP + phosphate + CTP + L-glutamate (EC 6.3.4.2; CTPSYN-RXN)
   enzyme: CTP synthetase, encoded by Kaladp0085s0010, Kaladp0040s0020, Kaladp0085s0081

Genes (4): Kaladp0039s0703, Kaladp0085s0010, Kaladp0040s0020, Kaladp0085s0081
